A KEGG organism pathway
Organism: Neofusicoccum parvum (Eukaryotes > Fungi > Ascomycetes > Dothideomycetes)
The steps and any description are KEGG's general ones. This genome's genes are matched to them by orthology.

Genes
UCRNP2_5206: putative transcription factor tfiia complex subunit protein [K03122]
UCRNP2_8374: putative transcription initiation factor iia small chain protein [K03123]
UCRNP2_9469: putative transcription initiation factor iia small chain protein [K03123]
UCRNP2_7005: putative transcription initiation factor iib protein [K03124]
UCRNP2_9459: putative tata-box-binding protein [K03120]
UCRNP2_5137: putative transcription factor tfiid complex 145 kda protein [K23358; EC 2.3.1.48]
UCRNP2_1317: putative transcription initiation factor tfiid 127kd subunit protein [K03128]
UCRNP2_6070: putative transcription initiation factor tfiid subunit 7 protein [K03132]
UCRNP2_5975: putative bromodomain associated protein [K14649]
UCRNP2_6069: putative bromodomain associated domain protein [K14650]
UCRNP2_1897: putative transcription initiation factor tfiid protein [K03130]
UCRNP2_7291: putative transcription initiation factor tfiid subunit 12 protein [K03126]
UCRNP2_7528: putative transcription initiation factor tfiid complex 60 kda subunit protein [K03131]
UCRNP2_5394: putative transcription initiation factor 31kd protein [K03133]
UCRNP2_2063: putative transcription initiation factor subunit protein [K03140]
UCRNP2_4092: putative ankyrin-like protein [K03135]
UCRNP2_4984: putative transcription initiation factor tfiid subunit 13 protein [K03127]
UCRNP2_1616: putative transcription initiation factor beta protein [K03137]
UCRNP2_2389: putative transcription initiation factor iif subunit protein [K03138]
UCRNP2_4192: putative transcription initiation factor iif protein [K03139; EC 5.6.2.-]
UCRNP2_1646: putative rna polymerase ii transcription factor protein [K03141]
UCRNP2_1813: putative transcription factor tfiih subunit protein [K03143]
UCRNP2_272: putative tfiih and nucleotide excision repair factor 3 complexes subunit protein [K03144]
UCRNP2_5593: putative tfiih complex helicase protein [K10843; EC 5.6.2.4]
UCRNP2_8816: putative tfiih complex helicase protein [K10844; EC 5.6.2.3]
UCRNP2_3625: putative rna polymerase ii transcription factor b subunit 5 protein [K10845]
UCRNP2_3443: putative serine threonine protein kinase protein [K02202; EC 2.7.11.22, 2.7.11.23]
UCRNP2_6089: putative cdk-activating kinase assembly factor mat1 protein [K10842]
UCRNP2_6791: putative cyclin protein [K06634]

Name of this pathway: Basal transcription factors - Neofusicoccum parvum
KEGG pathway npa03022
Class: Genetic Information Processing > Transcription
